Galactose metabolism in Corynebacterium appendicis CIP 107643

Class: Carbohydrate metabolism. Proteins placed by automatic annotation (unreviewed entries).

Member: UDP-glucose--hexose-1-phosphate uridylyltransferase (EC 2.7.7.12). Genes: SAMN05444817_10152 (A0A1N7IMI4)
  alpha-D-galactose 1-phosphate + UDP-alpha-D-glucose = alpha-D-glucose 1-phosphate + UDP-alpha-D-galactose [RHEA:13989]
Member: UDP-glucose 4-epimerase (EC 5.1.3.2). Genes: SAMN05444817_103270 (A0A1N7J3V1)
  UDP-alpha-D-glucose = UDP-alpha-D-galactose [RHEA:22168]
